L-lysine degradation via saccharopine pathway in Apaloderma vittatum

Class: Amino-acid degradation. Proteins placed by automatic annotation (unreviewed entries).

Sub-pathway: glutaryl-CoA from L-lysine
Step 1 of 6: saccharopine dehydrogenase (NADP(+), L-lysine-forming) (EC 1.5.1.8); saccharopine dehydrogenase (NAD(+), L-glutamate-forming) (EC 1.5.1.9). Genes: N311_10814 (A0A091PD19)
  L-saccharopine + NADP(+) + H2O = L-lysine + 2-oxoglutarate + NADPH + H(+) [RHEA:19373]
  L-saccharopine + NAD(+) + H2O = (S)-2-amino-6-oxohexanoate + L-glutamate + NADH + H(+) [RHEA:24520]
